Fatty acid beta-oxidation in Halalkaliarchaeum desulfuricum

Class: Lipid metabolism. Proteins placed by automatic annotation (unreviewed entries).

Other members. Genes: AArcSl_2036 (A0A343TKN9)
